A KEGG organism pathway
Organism: Berkelbacteria bacterium GW2011_GWE1_39_12 (Prokaryotes > Bacteria > Bacteria incertae sedis > Bacteria candidate phyla)
Genes are placed on KEGG's reference pathway by orthology. The organism may not use every step.

Reaction sequence 1 (genes listed for only part of it):
(1) D-Galactose => alpha-D-Galactose. Reaction R10619. No gene is listed for this step.
(2) alpha-D-Galactose => alpha-D-Galactose 1-phosphate. Reaction R01092. No gene is listed for this step.
(3) alpha-D-Galactose 1-phosphate + UDP-glucose <=> UDP-alpha-D-galactose + D-Glucose 1-phosphate. UDP-glucose + alpha-D-Galactose 1-phosphate <=> D-Glucose 1-phosphate + UDP-alpha-D-galactose (R00955, EC 2.7.7.12). Catalysed by UDPglucose--hexose-1-phosphate uridylyltransferase: UT28_C0001G0642.
(4) UDP-alpha-D-galactose <=> UDP-glucose. UDP-glucose <=> UDP-alpha-D-galactose (R00291, EC 5.1.3.2). Catalysed by UDP-glucose 4-epimerase: galE (UT28_C0001G0650).

Further reactions:
  D-Glucose 1-phosphate <=> UDP-glucose. UTP + D-Glucose 1-phosphate <=> Diphosphate + UDP-glucose (R00289, EC 2.7.7.9). Catalysed by UTP--glucose-1-phosphate uridylyltransferase: UT28_C0001G0430.

This pathway is Galactose metabolism - Berkelbacteria bacterium GW2011_GWE1_39_12.
KEGG pathway bbgw00052
Class: Metabolism > Carbohydrate metabolism
